# Pantothenate and CoA biosynthesis - Pogonomyrmex barbatus (red harvester ant)
KEGG pathway pbar00770
Organism: Pogonomyrmex barbatus (red harvester ant) (Eukaryotes > Animals > Insects > Hymenoptera)
Projected from a reference pathway through KEGG orthologs, so not all of it need apply to this organism.
Class: Metabolism > Metabolism of cofactors and vitamins

Coenzyme A biosynthesis, pantothenate => CoA (module M00120, complete in this genome):
(1) Pantothenate => D-4'-Phosphopantothenate. ATP + Pantothenate <=> ADP + D-4'-Phosphopantothenate (R03018, EC 2.7.1.33). Catalysed by type II pantothenate kinase: fbl (105431937).
(2) D-4'-Phosphopantothenate => (R)-4'-Phosphopantothenoyl-L-cysteine. ATP + D-4'-Phosphopantothenate + L-Cysteine <=> AMP + Diphosphate + (R)-4'-Phosphopantothenoyl-L-cysteine (R04230, EC 6.3.2.51). Catalysed by phosphopantothenate---cysteine ligase (ATP): Ppcs (105431579).
(3) (R)-4'-Phosphopantothenoyl-L-cysteine => Pantetheine 4'-phosphate. (R)-4'-Phosphopantothenoyl-L-cysteine <=> Pantetheine 4'-phosphate + CO2 (R03269, EC 4.1.1.36). Catalysed by phosphopantothenoylcysteine decarboxylase: Ppcdc (105427318).
(4) Pantetheine 4'-phosphate <=> Dephospho-CoA. ATP + Pantetheine 4'-phosphate <=> Diphosphate + Dephospho-CoA (R03035, EC 2.7.7.3). Catalysed by phosphopantetheine adenylyltransferase / dephospho-CoA kinase: Ppat-Dpck (105432205).
(5) Dephospho-CoA => CoA. ATP + Dephospho-CoA <=> ADP + CoA (R00130, EC 2.7.1.24). Catalysed by phosphopantetheine adenylyltransferase / dephospho-CoA kinase: Ppat-Dpck.

Pyrimidine degradation, uracil => beta-alanine, thymine => 3-aminoisobutanoate (module M00046, complete in this genome):
(1) Uracil <=> 5,6-Dihydrouracil. 5,6-Dihydrouracil + NADP+ <=> Uracil + NADPH + H+ (R00978, EC 1.3.1.2). Catalysed by dihydropyrimidine dehydrogenase (NADP+): su(r) (105429684).
(2) 5,6-Dihydrouracil => 3-Ureidopropionate. 5,6-Dihydrouracil + H2O <=> 3-Ureidopropionate (R02269, EC 3.5.2.2). Catalysed by dihydropyrimidinase: CRMP (105423340).
(3) 3-Ureidopropionate => beta-Alanine. 3-Ureidopropionate + H2O <=> beta-Alanine + CO2 + Ammonia (R00905, EC 3.5.1.6). Catalysed by beta-ureidopropionase: pyd3 (105430519).
(4) New starting compound: Thymine => (R)-5,6-Dihydrothymine. (R)-5,6-Dihydrothymine + NADP+ <=> Thymine + NADPH + H+ (R01415, EC 1.3.1.2). Catalysed by dihydropyrimidine dehydrogenase (NADP+): su(r).
(5) (R)-5,6-Dihydrothymine => (R)-3-Ureidoisobutyrate. (R)-5,6-Dihydrothymine + H2O <=> (R)-3-Ureidoisobutyrate (R03055, EC 3.5.2.2). Catalysed by dihydropyrimidinase: CRMP.
(6) (R)-3-Ureidoisobutyrate => (R)-3-Amino-2-methylpropanoate. (R)-3-Ureidoisobutyrate + H2O <=> (R)-3-Amino-2-methylpropanoate + CO2 + Ammonia (R04666, EC 3.5.1.6). Catalysed by beta-ureidopropionase: pyd3.

Further reactions:
- L-Valine <=> 3-Methyl-2-oxobutanoic acid. L-Valine + 2-Oxoglutarate <=> 3-Methyl-2-oxobutanoic acid + L-Glutamate (R01214, EC 2.6.1.42). Catalysed by branched-chain amino acid aminotransferase: Bcat (105423101).
- L-Aspartate => beta-Alanine. L-Aspartate <=> beta-Alanine + CO2 (R00489, EC 4.1.1.11). Catalysed by sulfinoalanine decarboxylase / aspartate 1-decarboxylase: black (105426444), 105433171.
- 3-Aminopropanal => beta-Alanine. 3-Aminopropanal + NAD+ + H2O <=> beta-Alanine + NADH + H+ (R00904, EC 1.2.1.3). Catalysed by aldehyde dehydrogenase (NAD+): 105428442, Aldh (105429237).
- CoA + Apo-[acyl-carrier protein] => Acyl-carrier protein + Adenosine 3',5'-bisphosphate. CoA + Apo-[acyl-carrier protein] <=> Adenosine 3',5'-bisphosphate + Acyl-carrier protein (R01625, EC 2.7.8.-). Catalysed by 4'-phosphopantetheinyl transferase: 105428827.
- Pantetheine => Pantetheine 4'-phosphate. ATP + Pantetheine <=> ADP + Pantetheine 4'-phosphate (R02971, EC 2.7.1.33). Catalysed by type II pantothenate kinase: fbl.
- N-((R)-Pantothenoyl)-L-cysteine => (R)-4'-Phosphopantothenoyl-L-cysteine. ATP + N-((R)-Pantothenoyl)-L-cysteine <=> ADP + (R)-4'-Phosphopantothenoyl-L-cysteine (R04391, EC 2.7.1.33). Catalysed by type II pantothenate kinase: fbl.

Modules complete in this genome:
- Pyrimidine degradation, uracil => beta-alanine, thymine => 3-aminoisobutanoate (M00046)
- Coenzyme A biosynthesis, pantothenate => CoA (M00120)
